# 676755244 targets

Organism: Sisymbrium irio
Source: PlantRegMap
Method: promoter motif matches that lie in conserved elements or pass the FunTFBS conservation filter

Targets with a functional binding site (FunTFBS) (28):
676719680, 676714920, 676762572, 676774636, 676740092, 676745084, 676739234, 676719098, 676766300, 676792322, 676725850, 676767678, 676769340, 676760034, 676709684, 676746580, 676780888, 676771214, 676760104, 676772366, 676759744, 676792402, 676747478, 676724336, 676745086,
676744494, 676731056, 676719116

Targets with a motif in a conserved element (222):
676709636, 676782910, 676742446, 676784664, 676714820, 676755708, 676755406, 676746268, 676724758, 676717562, 676789156, 676778294, 676724220, 676724230, 676775426, 676781452, 676750722, 676752096, 676758524, 676760380, 676765828, 676738040, 676735018, 676758500, 676757340,
676780166, 676756778, 676740846, 676715020, 676724218, 676720424, 676726382, 676789252, 676743296, 676734630, 676740498, 676725534, 676791432, 676777390, 676757678, 676712748, 676713908, 676768636, 676747322, 676729746, 676771150, 676786624, 676754184, 676729726, 676754246,
676715012, 676728570, 676738044, 676780922, 676711000, 676766804, 676785644, 676743642, 676753308, 676776696, 676794656, 676743372, 676721916, 676780252, 676722128, 676748202, 676737902, 676729498, 676730752, 676740446, 676714836, 676765168, 676754378, 676788604, 676787890,
676739396, 676774800, 676724174, 676789346, 676772734, 676740496, 676749652, 676765126, 676726476, 676793468, 676785642, 676768092, 676738246, 676718032, 676712884, 676709158, 676771152, 676765464, 676763666, 676781024, 676794052, 676771772, 676716698, 676781460, 676742472,
676760246, 676766308, 676716584, 676752220, 676721022, 676756776, 676773022, 676732636, 676752902, 676732578, 676716586, 676750044, 676787888, 676761502, 676785324, 676758482, 676727532, 676748862, 676721316, 676719140, 676743272, 676727442, 676708950, 676723518, 676728404,
676721420, 676720590, 676755282, 676740664, 676771540, 676719468, 676726956, 676760376, 676751266, 676719364, 676738662, 676717988, 676792912, 676726798, 676746130, 676744248, 676735602, 676766546, 676725532, 676716708, 676742298, 676781486, 676729910, 676721020, 676745178,
676742946, 676721726, 676720918, 676750704, 676731384, 676730024, 676765010, 676725966, 676737276, 676723424, 676716682, 676782712, 676791614, 676731320, 676792330, 676794964, 676729724, 676759856, 676741770, 676758314, 676765286, 676789552, 676715966, 676759380, 676739846,
676777748, 676713086, 676723150, 676780792, 676760068, 676778662, 676746548, 676782718, 676758952, 676747118, 676759854, 676737088, 676761140, 676759968, 676712472, 676724472, 676789322, 676758944, 676738058, 676755266, 676727530, 676776168, 676787894, 676760874, 676714226,
676755664, 676708470, 676721268, 676707778, 676789196, 676758638, 676727228, 676727644, 676728012, 676774302, 676755268, 676754392, 676713094, 676731336, 676736916, 676722894, 676789204, 676726678, 676720994, 676735526, 676708322, 676743028
